Organism: Zosterops borbonicus. Proteins placed by automatic annotation (unreviewed entries).

Other members. Genes: HGM15179_019702 (A0A8K1DA40), HGM15179_017379 (A0A8K1G153), HGM15179_015683 (A0A8K1G429), HGM15179_010397 (A0A8K1GE21), HGM15179_009918 (A0A8K1GG70)

Pathway: protein sumoylation (protein modification) in Zosterops borbonicus.
